Organism: Momordica charantia. Proteins placed by automatic annotation (unreviewed entries).

Sub-pathway: L-cysteine from L-serine
Step 1 of 2: serine O-acetyltransferase (EC 2.3.1.30). Genes: LOC111010018 (A0A6J1CCQ1)
  L-serine + acetyl-CoA = O-acetyl-L-serine + CoA [RHEA:24560]

Not placed at a step:
Other members. Genes: LOC111005974 (A0A6J1BV46)

Pathway: L-cysteine biosynthesis (amino-acid biosynthesis) in Momordica charantia.
